One subsystem of Path2Models BMID000000141258, a genome-scale metabolic model of Ustilago maydis (strain 521 / FGSC 9021): 1 reaction and 1 gene.
The model assigns no subsystems; reactions are grouped by the KEGG pathway of their KEGG reaction, so a group may be only a fragment of its pathway. Arrows are two-way because the pipeline did not curate directions.

1. 3,4-Dihydroxy-L-phenylalanine carboxy-lyase, EC 4.1.1.25, 4.1.1.28
   H(+) + L-dopa zwitterion <-> CO(2) + dopamine  (intracellular)
   Genes: UM06083_1

Subsystem: Betalain biosynthesis